# Cytoskeleton organisation > microtubular network > microtubule Tubulin heterodimer formation > gamma-Tubulin Ring Complex (gamma-TuRC) > component GCP2

Organism: Trifolium pratense
Source: MapMan bin assignment (PLAZA 5.0)

Genes assigned to this bin (1):
- TPR.G28978

Identifier: 20.1.2.1.2
Parent bin: Cytoskeleton organisation > microtubular network > microtubule Tubulin heterodimer formation > gamma-Tubulin Ring Complex (gamma-TuRC)
